Purine metabolism - Balaenoptera acutorostrata scammoni (minke whale)
KEGG pathway bacu00230
Organism: Balaenoptera acutorostrata scammoni (minke whale) (Eukaryotes > Animals > Mammals > Artiodactyla)
Derived from the reference map by orthology, which does not show that the pathway is active here.
Class: Metabolism > Nucleotide metabolism

De novo purine biosynthesis, PRPP + glutamine => IMP (module M00048, complete in this genome)
1) 5-Phospho-alpha-D-ribose 1-diphosphate + L-Glutamine => 5-Phosphoribosylamine. 5-Phosphoribosylamine + Diphosphate + L-Glutamate <=> L-Glutamine + 5-Phospho-alpha-D-ribose 1-diphosphate + H2O (R01072, EC 2.4.2.14). Catalysed by amidophosphoribosyltransferase: PPAT (103008663).
2) 5-Phosphoribosylamine => 5'-Phosphoribosylglycinamide. ATP + 5-Phosphoribosylamine + Glycine <=> ADP + Orthophosphate + 5'-Phosphoribosylglycinamide (R04144, EC 6.3.4.13). Catalysed by phosphoribosylamine--glycine ligase / phosphoribosylglycinamide formyltransferase / phosphoribosylformylglycinamidine cyclo-ligase: GART (102999179).
3) 5'-Phosphoribosylglycinamide => 5'-Phosphoribosyl-N-formylglycinamide. 10-Formyltetrahydrofolate + 5'-Phosphoribosylglycinamide <=> Tetrahydrofolate + 5'-Phosphoribosyl-N-formylglycinamide (R04325, EC 2.1.2.2). Catalysed by phosphoribosylamine--glycine ligase / phosphoribosylglycinamide formyltransferase / phosphoribosylformylglycinamidine cyclo-ligase: GART.
4) 5'-Phosphoribosyl-N-formylglycinamide => 2-(Formamido)-N1-(5'-phosphoribosyl)acetamidine. ATP + 5'-Phosphoribosyl-N-formylglycinamide + L-Glutamine + H2O <=> ADP + Orthophosphate + 2-(Formamido)-N1-(5'-phosphoribosyl)acetamidine + L-Glutamate (R04463, EC 6.3.5.3). Catalysed by phosphoribosylformylglycinamidine synthase: PFAS (103019154).
5) 2-(Formamido)-N1-(5'-phosphoribosyl)acetamidine => Aminoimidazole ribotide. ATP + 2-(Formamido)-N1-(5'-phosphoribosyl)acetamidine <=> ADP + Orthophosphate + Aminoimidazole ribotide (R04208, EC 6.3.3.1). Catalysed by phosphoribosylamine--glycine ligase / phosphoribosylglycinamide formyltransferase / phosphoribosylformylglycinamidine cyclo-ligase: GART.
6) Aminoimidazole ribotide => 5-Carboxyamino-1-(5-phospho-D-ribosyl)imidazole. Reaction R07404. No gene is listed for this step.
7) 5-Carboxyamino-1-(5-phospho-D-ribosyl)imidazole <=> 1-(5-Phospho-D-ribosyl)-5-amino-4-imidazolecarboxylate. Reaction R07405. No gene is listed for this step.
Alternative to steps 6-7: Aminoimidazole ribotide <=> 1-(5-Phospho-D-ribosyl)-5-amino-4-imidazolecarboxylate. 1-(5-Phospho-D-ribosyl)-5-amino-4-imidazolecarboxylate <=> Aminoimidazole ribotide + CO2 (R04209, EC 4.1.1.21). Catalysed by phosphoribosylaminoimidazole carboxylase / phosphoribosylaminoimidazole-succinocarboxamide synthase: PAICS (103009147).
8) 1-(5-Phospho-D-ribosyl)-5-amino-4-imidazolecarboxylate <=> 1-(5'-Phosphoribosyl)-5-amino-4-(N-succinocarboxamide)-imidazole. ATP + 1-(5-Phospho-D-ribosyl)-5-amino-4-imidazolecarboxylate + L-Aspartate <=> ADP + Orthophosphate + 1-(5'-Phosphoribosyl)-5-amino-4-(N-succinocarboxamide)-imidazole (R04591, EC 6.3.2.6). Catalysed by phosphoribosylaminoimidazole carboxylase / phosphoribosylaminoimidazole-succinocarboxamide synthase: PAICS.
9) 1-(5'-Phosphoribosyl)-5-amino-4-(N-succinocarboxamide)-imidazole <=> 1-(5'-Phosphoribosyl)-5-amino-4-imidazolecarboxamide. 1-(5'-Phosphoribosyl)-5-amino-4-(N-succinocarboxamide)-imidazole <=> Fumarate + 1-(5'-Phosphoribosyl)-5-amino-4-imidazolecarboxamide (R04559, EC 4.3.2.2). Catalysed by adenylosuccinate lyase: ADSL (103020170).
10) 1-(5'-Phosphoribosyl)-5-amino-4-imidazolecarboxamide => 1-(5'-Phosphoribosyl)-5-formamido-4-imidazolecarboxamide. 10-Formyltetrahydrofolate + 1-(5'-Phosphoribosyl)-5-amino-4-imidazolecarboxamide <=> Tetrahydrofolate + 1-(5'-Phosphoribosyl)-5-formamido-4-imidazolecarboxamide (R04560, EC 2.1.2.3). Catalysed by phosphoribosylaminoimidazolecarboxamide formyltransferase / IMP cyclohydrolase: ATIC (103007798).
11) 1-(5'-Phosphoribosyl)-5-formamido-4-imidazolecarboxamide <=> IMP. IMP + H2O <=> 1-(5'-Phosphoribosyl)-5-formamido-4-imidazolecarboxamide (R01127, EC 3.5.4.10). Catalysed by phosphoribosylaminoimidazolecarboxamide formyltransferase / IMP cyclohydrolase: ATIC.

Adenine ribonucleotide degradation, AMP => Urate (module M00958, complete in this genome)
1) AMP => IMP. AMP + H2O <=> IMP + Ammonia (R00181, EC 3.5.4.6). Catalysed by AMP deaminase: AMPD3 (103005329), AMPD1 (103004634), AMPD2 (103007609).
2) IMP => Inosine. IMP + H2O <=> Inosine + Orthophosphate (R01126, EC 3.1.3.5). Catalysed by 5'-nucleotidase: NT5C1A (103015782), NT5C2 (103005864), NT5M (103013137), NT5C1B (103015036), NT5C (103005468); 5'-nucleotidase: NT5E (103003287).
3) From the substrate of step 1: AMP => Adenosine. AMP + H2O <=> Adenosine + Orthophosphate (R00183, EC 3.1.3.5). Catalysed by 5'-nucleotidase: NT5C1A, NT5C2, NT5M, NT5C1B, NT5C; 5'-nucleotidase: NT5E.
4) Adenosine => Inosine. Adenosine + H2O <=> Inosine + Ammonia (R01560, EC 3.5.4.4). Catalysed by adenosine deaminase: ADA (103008126); purine-nucleoside/S-methyl-5'-thioadenosine phosphorylase / adenosine deaminase: LACC1 (103004538); adenosine deaminase CECR1: ADA2 (103015304).
5) Inosine <=> Hypoxanthine. Inosine + Orthophosphate <=> Hypoxanthine + alpha-D-Ribose 1-phosphate (R01863, EC 2.4.2.1). Catalysed by purine-nucleoside phosphorylase: PNP (103013357); purine-nucleoside/S-methyl-5'-thioadenosine phosphorylase / adenosine deaminase: LACC1.
6) Hypoxanthine => Xanthine. Hypoxanthine + NAD+ + H2O <=> Xanthine + NADH + H+ (R01768, EC 1.17.1.4). Catalysed by xanthine dehydrogenase/oxidase: XDH (103004564). Alternatively: Hypoxanthine + Oxygen + H2O <=> Xanthine + Hydrogen peroxide (R01769, EC 1.17.3.2). Catalysed by xanthine dehydrogenase/oxidase: XDH.
7) Xanthine => Urate. Xanthine + NAD+ + H2O <=> Urate + NADH + H+ (R02103, EC 1.17.1.4). Catalysed by xanthine dehydrogenase/oxidase: XDH. Alternatively: Xanthine + H2O + Oxygen <=> Urate + Hydrogen peroxide (R02107, EC 1.17.3.2). Catalysed by xanthine dehydrogenase/oxidase: XDH.

Adenine ribonucleotide biosynthesis, IMP => ADP,ATP (module M00049, complete in this genome)
1) IMP => N6-(1,2-Dicarboxyethyl)-AMP. GTP + IMP + L-Aspartate <=> GDP + Orthophosphate + N6-(1,2-Dicarboxyethyl)-AMP (R01135, EC 6.3.4.4). Catalysed by adenylosuccinate synthase: ADSS2 (103000380), ADSS1 (103020390).
2) N6-(1,2-Dicarboxyethyl)-AMP => AMP. N6-(1,2-Dicarboxyethyl)-AMP <=> Fumarate + AMP (R01083, EC 4.3.2.2). Catalysed by adenylosuccinate lyase: ADSL.
3) AMP <=> ADP. ATP + AMP <=> 2 ADP (R00127, EC 2.7.4.3). Catalysed by adenylate kinase: AK4 (103003133), AK2 (103007878), AK8 (103011319), AK5 (103011023), AK1 (103006652), AK7 (103012594); adenylate kinase: AK6 (103004393); adenylate/nucleoside-diphosphate kinase: AK9 (103003253). Alternatively: Nucleoside triphosphate + AMP <=> NDP + ADP (R00333, EC 2.7.4.10). Catalysed by nucleoside-triphosphate--adenylate kinase: AK3 (103018485), 103013601.
4) ADP <=> ATP. ATP + NDP <=> ADP + Nucleoside triphosphate (R00331, EC 2.7.4.6). Catalysed by nucleoside-diphosphate kinase: NME3 (103010493), NME4 (103004420), NME6 (103015517), NME7 (103009098), 103010377, NME2 (103011051); adenylate/nucleoside-diphosphate kinase: AK9.

Guanine ribonucleotide biosynthesis, IMP => GDP,GTP (module M00050, complete in this genome)
1) IMP => Xanthosine 5'-phosphate. IMP + NAD+ + H2O <=> Xanthosine 5'-phosphate + NADH + H+ (R01130, EC 1.1.1.205). Catalysed by IMP dehydrogenase: IMPDH1 (103007759), IMPDH2 (103002959).
2) Xanthosine 5'-phosphate => GMP. ATP + Xanthosine 5'-phosphate + Ammonia <=> AMP + Diphosphate + GMP (R01230, EC 6.3.5.2). Catalysed by GMP synthase (glutamine-hydrolysing): GMPS (102997137). Alternatively: ATP + Xanthosine 5'-phosphate + L-Glutamine + H2O <=> AMP + Diphosphate + GMP + L-Glutamate (R01231, EC 6.3.5.2). Catalysed by GMP synthase (glutamine-hydrolysing): GMPS.
3) GMP <=> GDP. ATP + GMP <=> ADP + GDP (R00332, EC 2.7.4.8). Catalysed by guanylate kinase: GUK1 (102998186).
4) GDP <=> GTP. ATP + GDP <=> ADP + GTP (R00330, EC 2.7.4.6). Catalysed by nucleoside-diphosphate kinase: NME3, NME4, NME6, NME7, 103010377, NME2; adenylate/nucleoside-diphosphate kinase: AK9.

Guanine ribonucleotide degradation, GMP => Urate (module M00959, complete in this genome)
1) GMP => Guanosine. GMP + H2O <=> Guanosine + Orthophosphate (R01227, EC 3.1.3.5). Catalysed by 5'-nucleotidase: NT5C1A, NT5C2, NT5M, NT5C1B, NT5C; 5'-nucleotidase: NT5E.
2) Guanosine <=> Guanine. Guanosine + Orthophosphate <=> Guanine + alpha-D-Ribose 1-phosphate (R02147, EC 2.4.2.1). Catalysed by purine-nucleoside phosphorylase: PNP; purine-nucleoside/S-methyl-5'-thioadenosine phosphorylase / adenosine deaminase: LACC1.
3) Guanine => Xanthine. Guanine + H2O <=> Xanthine + Ammonia (R01676, EC 3.5.4.3). Catalysed by guanine deaminase: GDA (103008849).
4) Xanthine => Urate. Reaction R02103 (XDH), as in step 7 of module M00958. Alternatively: Reaction R02107 (XDH), as in step 7 of module M00958.

Deoxyribonucleotide biosynthesis, ADP/GDP/CDP/UDP => dATP/dGTP/dCTP/dUTP (module M00053, complete in this genome)
1) ADP => dADP. dADP + Thioredoxin disulfide + H2O <=> Thioredoxin + ADP (R02017, EC 1.17.4.1). Catalysed by ribonucleoside-diphosphate reductase subunit M1: RRM1 (103014342); ribonucleoside-diphosphate reductase subunit M2: RRM2 (103002730), RRM2B (103001800).
2) dADP <=> dATP. ATP + dADP <=> ADP + dATP (R01137, EC 2.7.4.6). Catalysed by nucleoside-diphosphate kinase: NME3, NME4, NME6, NME7, 103010377, NME2; adenylate/nucleoside-diphosphate kinase: AK9.
3) New starting compound: GDP => dGDP. dGDP + Thioredoxin disulfide + H2O <=> GDP + Thioredoxin (R02019, EC 1.17.4.1). Catalysed by ribonucleoside-diphosphate reductase subunit M1: RRM1; ribonucleoside-diphosphate reductase subunit M2: RRM2, RRM2B.
4) dGDP <=> dGTP. ATP + dGDP <=> ADP + dGTP (R01857, EC 2.7.4.6). Catalysed by nucleoside-diphosphate kinase: NME3, NME4, NME6, NME7, 103010377, NME2; adenylate/nucleoside-diphosphate kinase: AK9.
5) New starting compound: CDP => dCDP. dCDP + Thioredoxin disulfide + H2O <=> Thioredoxin + CDP (R02024, EC 1.17.4.1). Catalysed by ribonucleoside-diphosphate reductase subunit M1: RRM1; ribonucleoside-diphosphate reductase subunit M2: RRM2, RRM2B.
6) dCDP => dCTP. ATP + dCDP <=> ADP + dCTP (R02326, EC 2.7.4.6). Catalysed by nucleoside-diphosphate kinase: NME3, NME4, NME6, NME7, 103010377, NME2; adenylate/nucleoside-diphosphate kinase: AK9.
7) New starting compound: UDP => dUDP. dUDP + Thioredoxin disulfide + H2O <=> Thioredoxin + UDP (R02018, EC 1.17.4.1). Catalysed by ribonucleoside-diphosphate reductase subunit M1: RRM1; ribonucleoside-diphosphate reductase subunit M2: RRM2, RRM2B.
8) dUDP => dUTP. ATP + dUDP <=> ADP + dUTP (R02331, EC 2.7.4.6). Catalysed by nucleoside-diphosphate kinase: NME3, NME4, NME6, NME7, 103010377, NME2; adenylate/nucleoside-diphosphate kinase: AK9.

Purine degradation, xanthine => urea (module M00546, partly present)
1) Xanthine => Urate. Reaction R02103 (XDH), as in step 7 of module M00958. Alternatively: Reaction R02107 (XDH), as in step 7 of module M00958.
2) Urate => 5-Hydroxyisourate. Urate + Oxygen + H2O <=> 5-Hydroxyisourate + Hydrogen peroxide (R02106, EC 1.7.3.3). Catalysed by urate oxidase: 103009966.
3) 5-Hydroxyisourate => 5-Hydroxy-2-oxo-4-ureido-2,5-dihydro-1H-imidazole-5-carboxylate. 5-Hydroxyisourate + H2O <=> 5-Hydroxy-2-oxo-4-ureido-2,5-dihydro-1H-imidazole-5-carboxylate (R06601, EC 3.5.2.17). Catalysed by 5-hydroxyisourate hydrolase: 102998311.
4) 5-Hydroxy-2-oxo-4-ureido-2,5-dihydro-1H-imidazole-5-carboxylate => (S)-Allantoin. Reaction R06604. No gene is listed for this step.
5) (S)-Allantoin <=> Allantoate. Reaction R02425. No gene is listed for this step.
6) Allantoate <=> Urea. Allantoate + H2O <=> (S)-Ureidoglycolate + Urea (R02422, EC 3.5.3.4). Catalysed by allantoicase: ALLC (103019206).

Further reactions
D-Ribose 5-phosphate => 5-Phospho-alpha-D-ribose 1-diphosphate. ATP + D-Ribose 5-phosphate <=> AMP + 5-Phospho-alpha-D-ribose 1-diphosphate (R01049, EC 2.7.6.1). Catalysed by ribose-phosphate pyrophosphokinase: PRPS1 (103012109), PRPS2 (103018942).
1-(5'-Phosphoribosyl)-5-amino-4-imidazolecarboxamide <=> 5-Amino-4-imidazolecarboxyamide. 1-(5'-Phosphoribosyl)-5-amino-4-imidazolecarboxamide + Diphosphate <=> 5-Amino-4-imidazolecarboxyamide + 5-Phospho-alpha-D-ribose 1-diphosphate (R04378, EC 2.4.2.7). Catalysed by adenine phosphoribosyltransferase: APRT (103007821).
Hypoxanthine => IMP. IMP + Diphosphate <=> Hypoxanthine + 5-Phospho-alpha-D-ribose 1-diphosphate (R01132, EC 2.4.2.8). Catalysed by hypoxanthine phosphoribosyltransferase: HPRT1 (102998133), LOC102999243 (102999243), LOC103018348 (103018348).
Adenine <=> Deoxyadenosine. Deoxyadenosine + Orthophosphate <=> Adenine + 2-Deoxy-D-ribose 1-phosphate (R02557, EC 2.4.2.1). Catalysed by purine-nucleoside phosphorylase: PNP.
Deoxyadenosine => dAMP. ATP + Deoxyadenosine <=> ADP + dAMP (R02089, EC 2.7.1.76). Catalysed by deoxycitidine/deoxyadenosine/deoxyguanosine kinase: DCK (103015268).
dAMP <=> dADP. ATP + dAMP <=> ADP + dADP (R01547, EC 2.7.4.3). Catalysed by adenylate kinase: AK4, AK2, AK8, AK5, AK1, AK7; adenylate kinase: AK6; adenylate/nucleoside-diphosphate kinase: AK9.
dAMP <=> Deoxyadenosine. dAMP + H2O <=> Deoxyadenosine + Orthophosphate (R02088, EC 3.1.3.5, 3.1.3.89). Catalysed by 5'-nucleotidase: NT5C1A, NT5C2, NT5M, NT5C1B, NT5C; 5'-deoxynucleotidase: HDDC2 (103013952); 5'-nucleotidase: NT5E.
Deoxyadenosine => Deoxyinosine. Deoxyadenosine + H2O <=> Deoxyinosine + Ammonia (R02556, EC 3.5.4.4). Catalysed by adenosine deaminase: ADA; adenosine deaminase CECR1: ADA2.
Deoxyinosine <=> Hypoxanthine. Deoxyinosine + Orthophosphate <=> Hypoxanthine + 2-Deoxy-D-ribose 1-phosphate (R02748, EC 2.4.2.1). Catalysed by purine-nucleoside phosphorylase: PNP.
Adenine => 8-Hydroxyadenine. Adenine + NAD+ + H2O <=> 8-Hydroxyadenine + NADH + H+ (R12987, EC 1.17.1.4). Catalysed by xanthine dehydrogenase/oxidase: XDH.
8-Hydroxyadenine => 2,8-Dihydroxyadenine. 8-Hydroxyadenine + NAD+ + H2O <=> 2,8-Dihydroxyadenine + NADH + H+ (R12988, EC 1.17.1.4). Catalysed by xanthine dehydrogenase/oxidase: XDH.
8-Hydroxyadenine => 2,8-Dihydroxyadenine. 8-Hydroxyadenine + H2O + Oxygen <=> 2,8-Dihydroxyadenine + Hydrogen peroxide (R12990, EC 1.17.3.2). Catalysed by xanthine dehydrogenase/oxidase: XDH.
Adenine => 8-Hydroxyadenine. Adenine + H2O + Oxygen <=> 8-Hydroxyadenine + Hydrogen peroxide (R12989, EC 1.17.3.2). Catalysed by xanthine dehydrogenase/oxidase: XDH.
AMP <=> Adenine. AMP + Diphosphate <=> Adenine + 5-Phospho-alpha-D-ribose 1-diphosphate (R00190, EC 2.4.2.7). Catalysed by adenine phosphoribosyltransferase: APRT.
Adenosine <=> AMP. ATP + Adenosine <=> ADP + AMP (R00185, EC 2.7.1.20). Catalysed by adenosine kinase: ADK (103003336).
Adenosine <=> Adenine. Adenosine + Orthophosphate <=> Adenine + alpha-D-Ribose 1-phosphate (R01561, EC 2.4.2.1). Catalysed by purine-nucleoside phosphorylase: PNP; purine-nucleoside/S-methyl-5'-thioadenosine phosphorylase / adenosine deaminase: LACC1.
Xanthine => Xanthosine 5'-phosphate. Xanthosine 5'-phosphate + Diphosphate <=> Xanthine + 5-Phospho-alpha-D-ribose 1-diphosphate (R02142, EC 2.4.2.8). Catalysed by hypoxanthine phosphoribosyltransferase: HPRT1, LOC102999243, LOC103018348.
Xanthosine 5'-phosphate => Xanthosine. Xanthosine 5'-phosphate + H2O <=> Xanthosine + Orthophosphate (R02719, EC 3.1.3.5). Catalysed by 5'-nucleotidase: NT5C1A, NT5C2, NT5M, NT5C1B, NT5C; 5'-nucleotidase: NT5E.
Xanthosine <=> Xanthine. Xanthosine + Orthophosphate <=> Xanthine + alpha-D-Ribose 1-phosphate (R02297, EC 2.4.2.1). Catalysed by purine-nucleoside phosphorylase: PNP.
ADP => AMP. ADP + H2O <=> AMP + Orthophosphate (R00122, EC 3.6.1.5). Catalysed by apyrase: ENTPD8 (103006116), ENTPD1 (103014786), ENTPD3 (103018820).
P1,P4-Bis(5'-adenosyl)tetraphosphate => ATP. P1,P4-Bis(5'-adenosyl)tetraphosphate + H2O <=> ATP + AMP (R00184, EC 3.6.1.17). Catalysed by bis(5'-nucleosidyl)-tetraphosphatase: NUDT2 (103006665).
ATP => ADP. ATP + H2O <=> ADP + Orthophosphate (R00086, EC 3.6.1.15, 3.6.1.5, 3.6.1.-). Catalysed by adenosinetriphosphatase: ENTPD2 (103009045); apyrase: ENTPD8, ENTPD1, ENTPD3; nucleoside-triphosphatase: NTPCR (103002536).
ATP => AMP. ATP + H2O <=> AMP + Diphosphate (R00087, EC 3.6.1.9). Catalysed by ectonucleotide pyrophosphatase/phosphodiesterase family member 1/3: ENPP3 (103007617), ENPP1 (103008111).
ATP => 3',5'-Cyclic AMP. ATP <=> 3',5'-Cyclic AMP + Diphosphate (R00089, EC 4.6.1.1). Catalysed by adenylate cyclase 1: ADCY1 (102998650); adenylate cyclase 2: ADCY2 (103020085); adenylate cyclase 3: ADCY3 (103020845); adenylate cyclase 4: ADCY4 (103005549); adenylate cyclase 5: ADCY5 (103006764); adenylate cyclase 6: ADCY6 (103014094); adenylate cyclase 7: ADCY7 (102997912); adenylate cyclase 8: ADCY8 (103019172); adenylate cyclase 9: ADCY9 (103016058); adenylate cyclase 10: ADCY10 (103004098), 103012311.
3',5'-Cyclic AMP => AMP. 3',5'-Cyclic AMP + H2O <=> AMP (R00191, EC 3.1.4.17, 3.1.4.53). Catalysed by cAMP-specific phosphodiesterase 4: PDE4A (103017037), PDE4B (103000561), PDE4C (103008716), PDE4D (103002367); cGMP-inhibited 3',5'-cyclic phosphodiesterase B: PDE3B (103008332); dual 3',5'-cyclic-AMP and -GMP phosphodiesterase 11: PDE11A (103017485); calcium/calmodulin-dependent 3',5'-cyclic nucleotide phosphodiesterase: PDE1C (103015373), PDE1A (103007918), 103006648, 103009980, PDE1B (103005086), 103008978; cGMP-dependent 3',5'-cyclic phosphodiesterase: PDE2A (103000616); high affinity cAMP-specific 3',5'-cyclic phosphodiesterase 7: PDE7A (102999187), PDE7B (103020746); high affinity cAMP-specific and IBMX-insensitive 3',5'-cyclic phosphodiesterase 8: PDE8B (103004118), PDE8A (103013331); cAMP and cAMP-inhibited cGMP 3',5'-cyclic phosphodiesterase 10: PDE10A (103003425); cGMP-inhibited 3',5'-cyclic phosphodiesterase A: PDE3A (103004781).
GMP => IMP. IMP + Ammonia + NADP+ <=> GMP + NADPH + H+ (R01134, EC 1.7.1.7). Catalysed by GMP reductase: GMPR2 (103002306), GMPR (103015298).
Guanine => GMP. GMP + Diphosphate <=> Guanine + 5-Phospho-alpha-D-ribose 1-diphosphate (R01229, EC 2.4.2.8). Catalysed by hypoxanthine phosphoribosyltransferase: HPRT1, LOC102999243, LOC103018348.
GDP => GMP. GDP + H2O <=> GMP + Orthophosphate (R00328, EC 3.6.1.5, 3.6.1.6). Catalysed by apyrase: ENTPD8, ENTPD1, ENTPD3; ectonucleoside triphosphate diphosphohydrolase 5/6: ENTPD6 (103017331), ENTPD5 (103008563); soluble calcium-activated nucleotidase 1: CANT1 (103016453); ectonucleoside triphosphate diphosphohydrolase 4: ENTPD4 (103001237).
dGTP => dGMP. dGTP + H2O <=> dGMP + Diphosphate (R01855, EC 3.6.1.-). Catalysed by XTP/dITP diphosphohydrolase: ITPA (103005908).
dGMP <=> Deoxyguanosine. dGMP + H2O <=> Deoxyguanosine + Orthophosphate (R01968, EC 3.1.3.5, 3.1.3.89). Catalysed by 5'-nucleotidase: NT5C1A, NT5C2, NT5M, NT5C1B, NT5C; 5'-deoxynucleotidase: HDDC2; 5'-nucleotidase: NT5E.
Deoxyguanosine <=> dGMP. ATP + Deoxyguanosine <=> ADP + dGMP (R01967, EC 2.7.1.113). Catalysed by deoxycitidine/deoxyadenosine/deoxyguanosine kinase: DCK; deoxyguanosine kinase: DGUOK (102997266).
dGMP <=> dGDP. ATP + dGMP <=> ADP + dGDP (R02090, EC 2.7.4.8). Catalysed by guanylate kinase: GUK1.
N6-Succino-2-amino-2'-deoxyadenylate => dZMP. N6-Succino-2-amino-2'-deoxyadenylate <=> dZMP + Fumarate (R12851, EC 4.3.2.2). Catalysed by adenylosuccinate lyase: ADSL.
dZMP => dZDP. dZMP + ATP <=> dZDP + ADP (R12852, EC 2.7.4.8). Catalysed by guanylate kinase: GUK1.
dZDP => dZTP. dZDP + ATP <=> dZTP + ADP (R12853, EC 2.7.4.6). Catalysed by nucleoside-diphosphate kinase: NME3, NME4, NME6, NME7, 103010377, NME2.
Deoxyguanosine <=> Guanine. Deoxyguanosine + Orthophosphate <=> Guanine + 2-Deoxy-D-ribose 1-phosphate (R01969, EC 2.4.2.1). Catalysed by purine-nucleoside phosphorylase: PNP.
GTP => GDP. GTP + H2O <=> GDP + Orthophosphate (R00335, EC 3.6.1.5). Catalysed by apyrase: ENTPD8, ENTPD1, ENTPD3.
GTP => GMP. GTP + H2O <=> GMP + Diphosphate (R00426, EC 3.6.1.9). Catalysed by ectonucleotide pyrophosphatase/phosphodiesterase family member 1/3: ENPP3, ENPP1.
Guanosine 3'-diphosphate 5'-triphosphate <=> Guanosine 3',5'-bis(diphosphate). Guanosine 3'-diphosphate 5'-triphosphate + H2O <=> Guanosine 3',5'-bis(diphosphate) + Orthophosphate (R03409, EC 3.6.1.11). Catalysed by exopolyphosphatase: PRUNE1 (103011727).
Guanosine 3',5'-bis(diphosphate) <=> GDP. Guanosine 3',5'-bis(diphosphate) + H2O <=> GDP + Diphosphate (R00336, EC 3.1.7.2). Catalysed by guanosine-3',5'-bis(diphosphate) 3'-pyrophosphohydrolase: HDDC3 (102998505).
GTP => 3',5'-Cyclic GMP. GTP <=> 3',5'-Cyclic GMP + Diphosphate (R00434, EC 4.6.1.1, 4.6.1.2). Catalysed by adenylate cyclase 1: ADCY1; adenylate cyclase 2: ADCY2; adenylate cyclase 3: ADCY3; adenylate cyclase 4: ADCY4; adenylate cyclase 5: ADCY5; adenylate cyclase 6: ADCY6; adenylate cyclase 7: ADCY7; adenylate cyclase 8: ADCY8; adenylate cyclase 9: ADCY9; adenylate cyclase 10: ADCY10, 103012311; guanylate cyclase soluble subunit alpha: GUCY1A2 (103007177), GUCY1A1 (103020991); guanylate cyclase soluble subunit beta: 103020943, GUCY1B1 (103020709); heat-stable enterotoxin receptor: GUCY2C (103006662); guanylate cyclase 2D/E: GUCY2D (103016360), LOC103002685 (103002685); guanylate cyclase 2F: GUCY2F (102998599); atrial natriuretic peptide receptor 1: NPR1 (103006879); atrial natriuretic peptide receptor 2: NPR2 (103002831).
3',5'-Cyclic GMP => GMP. 3',5'-Cyclic GMP + H2O <=> GMP (R01234, EC 3.1.4.17, 3.1.4.35). Catalysed by rod cGMP-specific 3',5'-cyclic phosphodiesterase subunit alpha: PDE6A (103020829); cGMP-inhibited 3',5'-cyclic phosphodiesterase B: PDE3B; dual 3',5'-cyclic-AMP and -GMP phosphodiesterase 11: PDE11A; calcium/calmodulin-dependent 3',5'-cyclic nucleotide phosphodiesterase: PDE1C, PDE1A, 103006648, 103009980, PDE1B, 103008978; rod cGMP-specific 3',5'-cyclic phosphodiesterase subunit beta: PDE6B (103018123); cone cGMP-specific 3',5'-cyclic phosphodiesterase subunit alpha': PDE6C (102997447); retinal rod rhodopsin-sensitive cGMP 3',5'-cyclic phosphodiesterase subunit delta: PDE6D (103003324); retinal rod rhodopsin-sensitive cGMP 3',5'-cyclic phosphodiesterase subunit gamma: PDE6G (103007298); retinal cone rhodopsin-sensitive cGMP 3',5'-cyclic phosphodiesterase subunit gamma: PDE6H (103018198); high affinity cGMP-specific 3',5'-cyclic phosphodiesterase 9: PDE9A (103020659); cGMP-specific 3',5'-cyclic phosphodiesterase: PDE5A (102999225); cGMP-dependent 3',5'-cyclic phosphodiesterase: PDE2A; cAMP and cAMP-inhibited cGMP 3',5'-cyclic phosphodiesterase 10: PDE10A; cGMP-inhibited 3',5'-cyclic phosphodiesterase A: PDE3A.
GTP => P1,P4-Bis(5'-guanosyl) tetraphosphate. P1,P4-Bis(5'-guanosyl) tetraphosphate + H2O <=> GTP + GMP (R01232, EC 3.6.1.17). Catalysed by bis(5'-nucleosidyl)-tetraphosphatase: NUDT2.
P1,P3-Bis(5'-adenosyl) triphosphate => ADP. P1,P3-Bis(5'-adenosyl) triphosphate + H2O <=> ADP + AMP (R00187, EC 3.6.1.29). Catalysed by bis(5'-adenosyl)-triphosphatase: FHIT (103003452); ectonucleotide pyrophosphatase/phosphodiesterase family member 4: ENPP4 (103013971).
ITP => IDP. ITP + H2O <=> IDP + Orthophosphate (R00719, EC 3.6.1.5). Catalysed by apyrase: ENTPD8, ENTPD1, ENTPD3.
IDP <=> ITP. ATP + IDP <=> ADP + ITP (R00722, EC 2.7.4.6). Catalysed by nucleoside-diphosphate kinase: NME3, NME4, NME6, NME7, 103010377, NME2; adenylate/nucleoside-diphosphate kinase: AK9.
ITP => IMP. ITP + H2O <=> IMP + Diphosphate (R00720, EC 3.6.1.66). Catalysed by XTP/dITP diphosphohydrolase: ITPA.
IDP => IMP. IDP + H2O <=> IMP + Orthophosphate (R00961, EC 3.6.1.5, 3.6.1.6, 3.6.1.64). Catalysed by apyrase: ENTPD8, ENTPD1, ENTPD3; ectonucleoside triphosphate diphosphohydrolase 5/6: ENTPD6, ENTPD5; soluble calcium-activated nucleotidase 1: CANT1; ectonucleoside triphosphate diphosphohydrolase 4: ENTPD4; U8 snoRNA-decapping enzyme: NUDT16 (103000667).
ADP-ribose => D-Ribose 5-phosphate. ADP-ribose + H2O <=> AMP + D-Ribose 5-phosphate (R01054, EC 3.6.1.13, 3.6.1.53). Catalysed by manganese-dependent ADP-ribose/CDP-alcohol diphosphatase: ADPRM (103010454); ADP-ribose diphosphatase / 8-oxo-dGDP phosphatase / ADP-D-ribose pyrophosphorylase: NUDT5 (103014516); ADP-ribose diphosphatase: NUDT9 (103007181).
alpha-D-Ribose 1-phosphate <=> D-Ribose 5-phosphate (R01057, EC 5.4.2.2, 5.4.2.7). Catalysed by phosphoglucomutase: PGM1 (103004993); phosphoglucomutase / phosphopentomutase: PGM2 (103005357).
P1,P4-Bis(5'-xanthosyl) tetraphosphate => XTP. P1,P4-Bis(5'-xanthosyl) tetraphosphate + H2O <=> XTP + Xanthosine 5'-phosphate (R02805, EC 3.6.1.17). Catalysed by bis(5'-nucleosidyl)-tetraphosphatase: NUDT2.
XTP => Xanthosine 5'-phosphate. XTP + H2O <=> Xanthosine 5'-phosphate + Diphosphate (R02720, EC 3.6.1.66). Catalysed by XTP/dITP diphosphohydrolase: ITPA.
dIDP <=> dITP. ATP + dIDP <=> ADP + dITP (R03530, EC 2.7.4.6). Catalysed by nucleoside-diphosphate kinase: NME3, NME4, NME6, NME7, 103010377, NME2; adenylate/nucleoside-diphosphate kinase: AK9.
dITP => 2'-Deoxyinosine 5'-phosphate. dITP + H2O <=> 2'-Deoxyinosine 5'-phosphate + Diphosphate (R03531, EC 3.6.1.66). Catalysed by XTP/dITP diphosphohydrolase: ITPA.
dIDP => 2'-Deoxyinosine 5'-phosphate. dIDP + H2O <=> 2'-Deoxyinosine 5'-phosphate + Orthophosphate (R10235, EC 3.6.1.64). Catalysed by U8 snoRNA-decapping enzyme: NUDT16.
Sulfate => Adenylyl sulfate. ATP + Sulfate <=> Diphosphate + Adenylyl sulfate (R00529, EC 2.7.7.4). Catalysed by 3'-phosphoadenosine 5'-phosphosulfate synthase: PAPSS1 (103019541), PAPSS2 (102999911).
Adenylyl sulfate => 3'-Phosphoadenylyl sulfate. ATP + Adenylyl sulfate <=> ADP + 3'-Phosphoadenylyl sulfate (R00509, EC 2.7.1.25). Catalysed by 3'-phosphoadenosine 5'-phosphosulfate synthase: PAPSS1, PAPSS2.

Compounds on the reference map, across all species
ATP; ADP; CO2; Ammonia; AMP; GDP; Glycine; DNA; GTP; RNA; Glyoxylate; 3'-Phosphoadenylyl sulfate; Adenosine 3',5'-bisphosphate; Sulfate; L-Glutamine; ITP; Urea; IDP; D-Ribose 5-phosphate; 5-Phospho-alpha-D-ribose 1-diphosphate; IMP; dATP; GMP; Adenine; Carbamoyl phosphate; dADP; Oxalate; Adenosine; Adenylyl sulfate; Guanine; Hypoxanthine; dGTP; HCO3-; Inosine; ADP-ribose; Deoxyguanosine; dAMP; dGDP; dGMP; Urate; Xanthine; Guanosine; Allantoate; Deoxyadenosine; 3',5'-Cyclic AMP; (S)-Ureidoglycolate; alpha-D-Ribose 1-phosphate; Xanthosine 5'-phosphate; XTP; Oxalureate; 3',5'-Cyclic GMP; Guanosine 3',5'-bis(diphosphate); P1,P4-Bis(5'-adenosyl)tetraphosphate; P1,P4-Bis(5'-guanosyl) tetraphosphate; dIDP; dITP; 3'-AMP; Oxamate; Xanthosine; (S)-Ureidoglycine; (R)(-)-Allantoin; (S)-Allantoin; 2',3'-Cyclic AMP; N-Formiminoglycine; 5-Phosphoribosylamine; Aminoimidazole ribotide; Adenosine tetraphosphate; Inosine 5'-tetraphosphate; N6-(1,2-Dicarboxyethyl)-AMP; 5'-Phosphoribosylglycinamide; 5-Amino-4-imidazolecarboxyamide; 5'-Phosphoribosyl-N-formylglycinamide; P1,P4-Bis(5'-xanthosyl) tetraphosphate; Guanosine 3'-diphosphate 5'-triphosphate; 2-(Formamido)-N1-(5'-phosphoribosyl)acetamidine; 1-(5'-Phosphoribosyl)-5-amino-4-imidazolecarboxamide; 1-(5'-Phosphoribosyl)-5-formamido-4-imidazolecarboxamide; 1-(5-Phospho-D-ribosyl)-5-amino-4-imidazolecarboxylate; 1-(5'-Phosphoribosyl)-5-amino-4-(N-succinocarboxamide)-imidazole; 5-Aminoimidazole; Deoxyinosine; Urate-3-ribonucleoside; 5-Ureido-4-imidazole carboxylate; 5-Amino-4-imidazole carboxylate; Acetyl adenylate; Guanosine 3'-phosphate; 2',3'-Cyclic GMP; Imidazolone; 2'-Deoxyinosine 5'-phosphate; P1,P3-Bis(5'-adenosyl) triphosphate; 5'-Benzoylphosphoadenosine; 5'-Butyrylphosphoinosine; 5-Hydroxyisourate; 5-Hydroxy-2-oxo-4-ureido-2,5-dihydro-1H-imidazole-5-carboxylate; 5-Carboxyamino-1-(5-phospho-D-ribosyl)imidazole; N6-Succino-2-amino-2'-deoxyadenylate; dZMP; dZDP; dZTP; 8-Hydroxyadenine; 2,8-Dihydroxyadenine

Modules complete in this genome
De novo purine biosynthesis, PRPP + glutamine => IMP (M00048)
Adenine ribonucleotide biosynthesis, IMP => ADP,ATP (M00049)
Guanine ribonucleotide biosynthesis, IMP => GDP,GTP (M00050)
Deoxyribonucleotide biosynthesis, ADP/GDP/CDP/UDP => dATP/dGTP/dCTP/dUTP (M00053)
PRPP biosynthesis, ribose-5P => PRPP (M00005)
Guanine ribonucleotide degradation, GMP => Urate (M00959)
Adenine ribonucleotide degradation, AMP => Urate (M00958)

Related pathways
Pentose phosphate pathway; Arginine biosynthesis; Alanine, aspartate and glutamate metabolism; Glycine, serine and threonine metabolism; Histidine metabolism; Glyoxylate and dicarboxylate metabolism; Thiamine metabolism; Riboflavin metabolism; Folate biosynthesis
